Organism: Litorilituus sediminis. Proteins placed by automatic annotation (unreviewed entries).

Member: dTDP-4-dehydrorhamnose 3,5-epimerase (EC 5.1.3.13). Genes: rfbC (EMK97_05935, A0A4V0ZFX2)
  dTDP-4-dehydro-6-deoxy-alpha-D-glucose = dTDP-4-dehydro-beta-L-rhamnose [RHEA:16969]
Member: dTDP-4-dehydrorhamnose reductase (EC 1.1.1.133). Genes: rfbD (EMK97_05945, A0A4P6P746)
  dTDP-beta-L-rhamnose + NADP(+) = dTDP-4-dehydro-beta-L-rhamnose + NADPH + H(+) [RHEA:21796]

Pathway: dTDP-L-rhamnose biosynthesis (carbohydrate biosynthesis) in Litorilituus sediminis.
